Organism: Anthoceros agrestis
Source: MapMan bin assignment (PLAZA 5.0)

Genes assigned to this bin (1):
- AagrBONN_evm.TU.Sc2ySwM_228.5834

MapMan bin: Cell wall organisation > pectin > modification and degradation > pectin acetylesterase
Identifier: 21.3.5.4
Parent bin: Cell wall organisation > pectin > modification and degradation
